Cell cycle organisation > organelle division > plastid division
Miscanthus sinensis, MapMan bin assignment (PLAZA 5.0)

Identifier: 13.6.1
Parent bin: Cell cycle organisation > organelle division
Child terms with annotated genes: Cell cycle organisation > organelle division > plastid division > FtsZ prokaryotic-tubulin filaments (6); Cell cycle organisation > organelle division > plastid division > FtsZ ring placement (12); Cell cycle organisation > organelle division > plastid division > dynamin-like protein (ARC5) (2); Cell cycle organisation > organelle division > plastid division > ARC5-recruitment factor (PDV) (6); Cell cycle organisation > organelle division > plastid division > regulatory protein (GC1/SulA) (2); Cell cycle organisation > organelle division > plastid division > plastid-nucleoid partitioning factor (YLMG1) (2); Cell cycle organisation > organelle division > plastid division > thylakoid integrity regulatory factor (FZL) (2); Cell cycle organisation > organelle division > plastid division > peptidoglycan system (7)

Cell cycle organisation > organelle division > plastid division > FtsZ prokaryotic-tubulin filaments (6):
Misin11G259100, Misin11G272800, Misin12G279500, Misin16G150500, Misin12G263700, MisinT518500

Cell cycle organisation > organelle division > plastid division > FtsZ ring placement (12):
- Misin14G097700
- Misin12G192900
- Misin04G274600
- MisinT155000
- Misin12G274000
- Misin11G251900
- Misin15G113000
- MisinT168600
- Misin08G016100
- Misin11G183700
- Misin03G254800
- Misin19G009300

Cell cycle organisation > organelle division > plastid division > dynamin-like protein (ARC5) (2):
Misin14G058500 Misin15G057400

Cell cycle organisation > organelle division > plastid division > ARC5-recruitment factor (PDV) (6):
Misin03G023600 Misin04G037000 Misin05G016300 Misin06G006100 Misin07G113300 Misin08G112900

Cell cycle organisation > organelle division > plastid division > regulatory protein (GC1/SulA) (2):
MisinT273000, MisinT047600

Cell cycle organisation > organelle division > plastid division > plastid-nucleoid partitioning factor (YLMG1) (2):
- Misin03G050000
- Misin04G060000

Cell cycle organisation > organelle division > plastid division > thylakoid integrity regulatory factor (FZL) (2):
- Misin16G129100
- Misin17G128800

Cell cycle organisation > organelle division > plastid division > peptidoglycan system (7):
- Misin01G288600
- Misin02G278200
- Misin04G406100
- Misin05G025800
- Misin05G160900
- Misin06G016900
- MisinT202000
